# Lindaspio polybranchiata (part 2 of 2)

Carbohydrate-active enzymes of this genome, by CAZy family (locus or protein name [GenBank protein]).
Taxonomy ID: 3032291
Lineage: cellular organisms; Eukaryota; Opisthokonta; Metazoa; Eumetazoa; Bilateria; Protostomia; Spiralia; Lophotrochozoa; Annelida; Polychaeta; Sedentaria; Canalipalpata; Spionida; Spionidae; Lindaspio
Glycoside Hydrolases (GH) in 274 proteins; GlycosylTransferases (GT) in 588 proteins; Polysaccharide Lyases (PL) in 4 proteins; Carbohydrate Esterases (CE) in 6 proteins; Auxiliary Activitys (AA) in 27 proteins; Carbohydrate-Binding Modules (CBM) in 162 proteins

GT17
  LPOLYH2_LPOLYH2_018946 [CAQ0006869.1]
  LPOLYH2_LPOLYH2_018947 [CAQ0006871.1]
GT18
  LPOLYH2_LPOLYH2_011384 (fragment) [CAQ0034691.1]
  LPOLYH2_LPOLYH2_006240 (fragment) [CAQ0030876.1]
  LPOLYH2_LPOLYH2_011383 (fragment) [CAQ0034690.1]
  LPOLYH1_LPOLYH1_007857 (fragment) [CAQ0053552.1]
  LPOLYH1_LPOLYH1_013064 (fragment) [CAQ0057452.1]
GT21
  LPOLYH1_LPOLYH1_014075 [CAQ0058441.1]
  LPOLYH1_LPOLYH1_010866 (fragment) [CAQ0055731.1]
  LPOLYH2_LPOLYH2_028568 [CAQ0022682.1]
  LPOLYH2_LPOLYH2_010359 (fragment) [CAQ0033795.1]
GT22
  LPOLYH2_LPOLYH2_015939 (fragment) [CAQ0000564.1]
  LPOLYH2_LPOLYH2_023935 [CAQ0015861.1]
  LPOLYH2_LPOLYH2_010654 (fragment) [CAQ0034010.1]
  LPOLYH1_LPOLYH1_026079 (fragment) [CAQ0046583.1]
  LPOLYH1_LPOLYH1_017233 [CAQ0039867.1]
  LPOLYH1_LPOLYH1_010625 [CAQ0055547.1]
  LPOLYH1_LPOLYH1_026424 [CAQ0046709.1]
  LPOLYH2_LPOLYH2_024186 [CAQ0016118.1]
GT23
  LPOLYH2_LPOLYH2_006667 (fragment) [CAQ0031282.1]
  LPOLYH1_LPOLYH1_007417 (fragment) [CAQ0053119.1]
  LPOLYH1_LPOLYH1_007416 (fragment) [CAQ0053118.1]
GT24
  LPOLYH1_LPOLYH1_026982 [CAQ0046834.1]
  LPOLYH2_LPOLYH2_024201 [CAQ0016146.1]
GT25
  LPOLYH1_LPOLYH1_004681 (fragment) [CAQ0052184.1]
  LPOLYH2_LPOLYH2_003251 [CAQ0027718.1]
GT27
  LPOLYH2_LPOLYH2_026799 (fragment) [CAQ0018990.1]
  LPOLYH1_LPOLYH1_028220 (fragment) [CAQ0047575.1]
  LPOLYH2_LPOLYH2_025082 (fragment) [CAQ0017508.1]
  LPOLYH1_LPOLYH1_022249 (fragment) [CAQ0043683.1]
  LPOLYH2_LPOLYH2_025727 (fragment) [CAQ0018132.1]
  LPOLYH1_LPOLYH1_028896 [CAQ0047970.1]
  LPOLYH1_LPOLYH1_032083 (fragment) [CAQ0049900.1]
  LPOLYH1_LPOLYH1_028221 (fragment) [CAQ0047576.1]
  LPOLYH1_LPOLYH1_027196 (fragment) [CAQ0047037.1]
  LPOLYH2_LPOLYH2_003216 [CAQ0027648.1]
  LPOLYH2_LPOLYH2_026798 (fragment) [CAQ0018988.1]
  LPOLYH1_LPOLYH1_027264 [CAQ0047105.1]
  LPOLYH1_LPOLYH1_001003 [CAQ0050122.1]
  LPOLYH1_LPOLYH1_027433 (fragment) [CAQ0047272.1]
  LPOLYH2_LPOLYH2_003599 (fragment) [CAQ0027984.1]
  LPOLYH1_LPOLYH1_032081 (fragment) [CAQ0049898.1]
  LPOLYH2_LPOLYH2_011341 (fragment) [CAQ0034648.1]
  LPOLYH1_LPOLYH1_012648 (fragment) [CAQ0057142.1]
  LPOLYH1_LPOLYH1_027590 (fragment) [CAQ0047429.1]
  LPOLYH1_LPOLYH1_027425 (fragment) [CAQ0047264.1]
  LPOLYH2_LPOLYH2_026668 [CAQ0018734.1]
  LPOLYH1_LPOLYH1_030779 (fragment) [CAQ0048984.1]
  LPOLYH2_LPOLYH2_011242 (fragment) [CAQ0034549.1]
  LPOLYH1_LPOLYH1_027287 [CAQ0047128.1]
  LPOLYH2_LPOLYH2_003219 [CAQ0027654.1]
  LPOLYH1_LPOLYH1_028464 [CAQ0047723.1]
  LPOLYH1_LPOLYH1_028465 (fragment) [CAQ0047724.1]
  LPOLYH1_LPOLYH1_032082 (fragment) [CAQ0049899.1]
  LPOLYH1_LPOLYH1_028461 (fragment) [CAQ0047720.1]
  LPOLYH1_LPOLYH1_013071 (fragment) [CAQ0057459.1]
  LPOLYH2_LPOLYH2_011817 (fragment) [CAQ0035121.1]
  LPOLYH1_LPOLYH1_028589 (fragment) [CAQ0047846.1]
  LPOLYH2_LPOLYH2_028271 (fragment) [CAQ0022100.1]
  LPOLYH1_LPOLYH1_004714 [CAQ0052217.1]
  LPOLYH1_LPOLYH1_027428 [CAQ0047267.1]
  LPOLYH1_LPOLYH1_027442 [CAQ0047281.1]
  LPOLYH1_LPOLYH1_022248 (fragment) [CAQ0043682.1]
  LPOLYH1_LPOLYH1_028462 (fragment) [CAQ0047721.1]
  LPOLYH2_LPOLYH2_025084 [CAQ0017512.1]
  LPOLYH2_LPOLYH2_026660 (fragment) [CAQ0018718.1]
  LPOLYH2_LPOLYH2_025117 (fragment) [CAQ0017578.1]
  LPOLYH1_LPOLYH1_027189 (fragment) [CAQ0047030.1]
  LPOLYH2_LPOLYH2_006893 (fragment) [CAQ0031487.1]
  LPOLYH1_LPOLYH1_030778 (fragment) [CAQ0048983.1]
  LPOLYH1_LPOLYH1_027588 (fragment) [CAQ0047427.1]
  LPOLYH1_LPOLYH1_022253 (fragment) [CAQ0043687.1]
  LPOLYH1_LPOLYH1_013226 [CAQ0057612.1]
  LPOLYH2_LPOLYH2_021767 [CAQ0010980.1]
  LPOLYH1_LPOLYH1_004719 [CAQ0052222.1]
  LPOLYH2_LPOLYH2_025577 (fragment) [CAQ0017842.1]
  LPOLYH1_LPOLYH1_004325 [CAQ0052037.1]
  LPOLYH2_LPOLYH2_026661 (fragment) [CAQ0018720.1]
  LPOLYH1_LPOLYH1_028895 [CAQ0047969.1]
  LPOLYH1_LPOLYH1_031670 (fragment) [CAQ0049532.1]
  LPOLYH1_LPOLYH1_022247 (fragment) [CAQ0043681.1]
  LPOLYH1_LPOLYH1_022251 (fragment) [CAQ0043685.1]
  LPOLYH1_LPOLYH1_028526 (fragment) [CAQ0047785.1]
  LPOLYH1_LPOLYH1_028455 [CAQ0047714.1]
GT27+CBM13
  LPOLYH2_LPOLYH2_024965 [CAQ0017282.1]
  LPOLYH1_LPOLYH1_028583 [CAQ0047840.1]
  LPOLYH1_LPOLYH1_028894 [CAQ0047968.1]
  LPOLYH2_LPOLYH2_026523 [CAQ0018444.1]
  LPOLYH1_LPOLYH1_027427 [CAQ0047266.1]
  LPOLYH2_LPOLYH2_028683 (fragment) [CAQ0022822.1]
  LPOLYH2_LPOLYH2_025118 (fragment) [CAQ0017580.1]
  LPOLYH2_LPOLYH2_025224 [CAQ0017788.1]
  LPOLYH1_LPOLYH1_028219 (fragment) [CAQ0047574.1]
  LPOLYH1_LPOLYH1_028488 [CAQ0047747.1]
  LPOLYH1_LPOLYH1_027426 (fragment) [CAQ0047265.1]
  LPOLYH2_LPOLYH2_026674 (fragment) [CAQ0018746.1]
  LPOLYH2_LPOLYH2_011595 [CAQ0034901.1]
  LPOLYH1_LPOLYH1_027429 (fragment) [CAQ0047268.1]
  LPOLYH1_LPOLYH1_027288 (fragment) [CAQ0047129.1]
  LPOLYH2_LPOLYH2_026782 [CAQ0018958.1]
  LPOLYH2_LPOLYH2_026851 [CAQ0019094.1]
  LPOLYH2_LPOLYH2_026505 (fragment) [CAQ0018408.1]
  LPOLYH1_LPOLYH1_027190 (fragment) [CAQ0047031.1]
  LPOLYH1_LPOLYH1_006211 [CAQ0052334.1]
  LPOLYH1_LPOLYH1_028590 (fragment) [CAQ0047847.1]
  LPOLYH1_LPOLYH1_028463 (fragment) [CAQ0047722.1]
  LPOLYH1_LPOLYH1_027354 [CAQ0047195.1]
  LPOLYH1_LPOLYH1_031667 (fragment) [CAQ0049529.1]
  LPOLYH1_LPOLYH1_027432 (fragment) [CAQ0047271.1]
  LPOLYH2_LPOLYH2_007965 [CAQ0032054.1]
  LPOLYH1_LPOLYH1_027601 [CAQ0047440.1]
  LPOLYH1_LPOLYH1_028942 [CAQ0048016.1]
  LPOLYH2_LPOLYH2_026675 [CAQ0018748.1]
  LPOLYH1_LPOLYH1_028454 (fragment) [CAQ0047713.1]
  LPOLYH2_LPOLYH2_026800 (fragment) [CAQ0018992.1]
  LPOLYH1_LPOLYH1_007212 (fragment) [CAQ0052928.1]
  LPOLYH1_LPOLYH1_027430 (fragment) [CAQ0047269.1]
  LPOLYH2_LPOLYH2_026671 (fragment) [CAQ0018740.1]
  LPOLYH1_LPOLYH1_028597 (fragment) [CAQ0047854.1]
  LPOLYH1_LPOLYH1_027238 [CAQ0047079.1]
GT27+CBMnc
  LPOLYH1_LPOLYH1_028897 [CAQ0047971.1]
  LPOLYH1_LPOLYH1_028525 (fragment) [CAQ0047784.1]
  LPOLYH2_LPOLYH2_025083 [CAQ0017510.1]
GT27+GT27+CBM13
  LPOLYH1_LPOLYH1_027436 (fragment) [CAQ0047275.1]
GT31
  LPOLYH1_LPOLYH1_007362 [CAQ0053064.1]
  LPOLYH2_LPOLYH2_016177 [CAQ0001024.1]
  LPOLYH1_LPOLYH1_017297 (fragment) [CAQ0039930.1]
  LPOLYH1_LPOLYH1_022612 [CAQ0044042.1]
  LPOLYH1_LPOLYH1_002963 [CAQ0051540.1]
  LPOLYH1_LPOLYH1_008238 (fragment) [CAQ0053929.1]
  LPOLYH1_LPOLYH1_017552 [CAQ0040177.1]
  LPOLYH2_LPOLYH2_000735 (fragment) [CAQ0024851.1]
  LPOLYH1_LPOLYH1_000377 [CAQ0039269.1]
  LPOLYH1_LPOLYH1_021320 (fragment) [CAQ0042786.1]
  LPOLYH2_LPOLYH2_022474 (fragment) [CAQ0012340.1]
  LPOLYH2_LPOLYH2_015306 (fragment) [CAQ0037642.1]
  LPOLYH2_LPOLYH2_005841 (fragment) [CAQ0030479.1]
  LPOLYH1_LPOLYH1_029705 (fragment) [CAQ0048504.1]
  LPOLYH2_LPOLYH2_005072 [CAQ0028848.1]
  LPOLYH2_LPOLYH2_008008 (fragment) [CAQ0032097.1]
  LPOLYH1_LPOLYH1_019526 [CAQ0041955.1]
  LPOLYH2_LPOLYH2_018261 [CAQ0005374.1]
  LPOLYH1_LPOLYH1_031042 (fragment) [CAQ0049217.1]
  LPOLYH1_LPOLYH1_010398 [CAQ0055325.1]
  LPOLYH2_LPOLYH2_002371 [CAQ0026719.1]
  LPOLYH1_LPOLYH1_024720 [CAQ0045266.1]
  LPOLYH1_LPOLYH1_023725 (fragment) [CAQ0044835.1]
  LPOLYH1_LPOLYH1_002804 [CAQ0051383.1]
  LPOLYH1_LPOLYH1_029046 [CAQ0048120.1]
  LPOLYH2_LPOLYH2_026834 [CAQ0019060.1]
  LPOLYH2_LPOLYH2_005843 (fragment) [CAQ0030481.1]
  LPOLYH2_LPOLYH2_014632 [CAQ0036982.1]
  LPOLYH2_LPOLYH2_010769 (fragment) [CAQ0034122.1]
  LPOLYH2_LPOLYH2_028069 (fragment) [CAQ0020956.1]
  LPOLYH1_LPOLYH1_002476 [CAQ0051055.1]
  LPOLYH1_LPOLYH1_010045 (fragment) [CAQ0055067.1]
  LPOLYH1_LPOLYH1_001298 (fragment) [CAQ0050416.1]
  LPOLYH1_LPOLYH1_025240 [CAQ0045778.1]
  LPOLYH1_LPOLYH1_014846 [CAQ0058978.1]
  LPOLYH1_LPOLYH1_015257 [CAQ0059216.1]
  LPOLYH1_LPOLYH1_012513 (fragment) [CAQ0057026.1]
  LPOLYH1_LPOLYH1_029700 [CAQ0048499.1]
  LPOLYH1_LPOLYH1_029367 [CAQ0048182.1]
  LPOLYH1_LPOLYH1_019527 [CAQ0041956.1]
  LPOLYH1_LPOLYH1_019089 [CAQ0041677.1]
  LPOLYH2_LPOLYH2_017948 [CAQ0005120.1]
  LPOLYH1_LPOLYH1_029048 (fragment) [CAQ0048122.1]
  LPOLYH2_LPOLYH2_015156 [CAQ0037493.1]
  LPOLYH1_LPOLYH1_029047 [CAQ0048121.1]
  LPOLYH1_LPOLYH1_029068 [CAQ0048142.1]
  LPOLYH2_LPOLYH2_000318 [CAP9998817.1]
  LPOLYH1_LPOLYH1_027226 (fragment) [CAQ0047067.1]
  LPOLYH2_LPOLYH2_001078 (fragment) [CAQ0025531.1]
  LPOLYH1_LPOLYH1_017413 [CAQ0040045.1]
  LPOLYH1_LPOLYH1_002800 [CAQ0051379.1]
  LPOLYH1_LPOLYH1_014847 [CAQ0058979.1]
  LPOLYH1_LPOLYH1_017528 [CAQ0040153.1]
  LPOLYH2_LPOLYH2_006736 [CAQ0031351.1]
  LPOLYH1_LPOLYH1_008232 (fragment) [CAQ0053923.1]
  LPOLYH1_LPOLYH1_028922 (fragment) [CAQ0047996.1]
  LPOLYH1_LPOLYH1_010524 [CAQ0055449.1]
  LPOLYH1_LPOLYH1_028925 [CAQ0047999.1]
  LPOLYH2_LPOLYH2_015884 (fragment) [CAQ0000456.1]
  LPOLYH1_LPOLYH1_023724 (fragment) [CAQ0044834.1]
  LPOLYH1_LPOLYH1_017557 [CAQ0040182.1]
  LPOLYH2_LPOLYH2_027197 [CAQ0020013.1]
  LPOLYH1_LPOLYH1_019664 (fragment) [CAQ0042077.1]
  LPOLYH2_LPOLYH2_017071 (fragment) [CAQ0003550.1]
  LPOLYH1_LPOLYH1_029704 [CAQ0048503.1]
  LPOLYH1_LPOLYH1_001924 (fragment) [CAQ0050626.1]
  LPOLYH2_LPOLYH2_016119 [CAQ0000918.1]
  LPOLYH1_LPOLYH1_029365 [CAQ0048180.1]
  LPOLYH2_LPOLYH2_011726 (fragment) [CAQ0035032.1]
  LPOLYH1_LPOLYH1_015637 [CAQ0059587.1]
  LPOLYH1_LPOLYH1_030067 [CAQ0048745.1]
  LPOLYH1_LPOLYH1_028923 (fragment) [CAQ0047997.1]
  LPOLYH1_LPOLYH1_028924 (fragment) [CAQ0047998.1]
  LPOLYH1_LPOLYH1_023722 [CAQ0044832.1]
  LPOLYH1_LPOLYH1_001325 (fragment) [CAQ0050443.1]
  LPOLYH2_LPOLYH2_014756 [CAQ0037104.1]
  LPOLYH1_LPOLYH1_015126 (fragment) [CAQ0059086.1]
  LPOLYH2_LPOLYH2_016175 [CAQ0001020.1]
  LPOLYH2_LPOLYH2_015311 (fragment) [CAQ0037646.1]
  LPOLYH1_LPOLYH1_029663 (fragment) [CAQ0048463.1]
  LPOLYH1_LPOLYH1_018523 (fragment) [CAQ0041130.1]
  LPOLYH2_LPOLYH2_021346 [CAQ0010150.1]
  LPOLYH2_LPOLYH2_017949 (fragment) [CAQ0005122.1]
  LPOLYH2_LPOLYH2_000736 (fragment) [CAQ0024853.1]
GT31+GT7
  LPOLYH2_LPOLYH2_026841 (fragment) [CAQ0019074.1]
  LPOLYH2_LPOLYH2_029523 (fragment) [CAQ0023709.1]
GT32
  LPOLYH2_LPOLYH2_000707 (fragment) [CAP9999581.1]
  LPOLYH2_LPOLYH2_000723 [CAP9999613.1]
  LPOLYH2_LPOLYH2_014420 [CAQ0036772.1]
  LPOLYH2_LPOLYH2_000370 [CAP9998921.1]
GT33
  LPOLYH2_LPOLYH2_014733 (fragment) [CAQ0037082.1]
  LPOLYH1_LPOLYH1_015666 (fragment) [CAQ0059615.1]
GT35
  LPOLYH1_LPOLYH1_007606 (fragment) [CAQ0053308.1]
  LPOLYH2_LPOLYH2_006473 [CAQ0031088.1]
  LPOLYH2_LPOLYH2_006471 (fragment) [CAQ0031086.1]
GT39
  LPOLYH1_LPOLYH1_002995 (fragment) [CAQ0051570.1]
  LPOLYH2_LPOLYH2_007932 (fragment) [CAQ0032021.1]
  LPOLYH2_LPOLYH2_007933 (fragment) [CAQ0032022.1]
  LPOLYH1_LPOLYH1_006244 (fragment) [CAQ0052367.1]
  LPOLYH2_LPOLYH2_005044 [CAQ0028792.1]
  LPOLYH1_LPOLYH1_006243 (fragment) [CAQ0052366.1]
GT41
  LPOLYH1_LPOLYH1_013135 [CAQ0057522.1]
  LPOLYH2_LPOLYH2_011305 (fragment) [CAQ0034612.1]
GT43
  LPOLYH1_LPOLYH1_008298 [CAQ0053989.1]
  LPOLYH2_LPOLYH2_005992 (fragment) [CAQ0030630.1]
GT47
  LPOLYH1_LPOLYH1_007921 (fragment) [CAQ0053616.1]
  LPOLYH1_LPOLYH1_021642 (fragment) [CAQ0043097.1]
  LPOLYH2_LPOLYH2_005476 (fragment) [CAQ0029252.1]
  LPOLYH2_LPOLYH2_019630 (fragment) [CAQ0007787.1]
  LPOLYH2_LPOLYH2_006174 [CAQ0030810.1]
GT47+GT64
  LPOLYH1_LPOLYH1_025750 (fragment) [CAQ0046263.1]
  LPOLYH2_LPOLYH2_019242 [CAQ0007445.1]
  LPOLYH2_LPOLYH2_023627 [CAQ0015319.1]
GT49
  LPOLYH1_LPOLYH1_001974 (fragment) [CAQ0050674.1]
  LPOLYH2_LPOLYH2_007214 (fragment) [CAQ0031803.1]
  LPOLYH1_LPOLYH1_024467 (fragment) [CAQ0045180.1]
  LPOLYH1_LPOLYH1_006880 [CAQ0052807.1]
  LPOLYH1_LPOLYH1_025829 (fragment) [CAQ0046336.1]
  LPOLYH2_LPOLYH2_027135 [CAQ0019952.1]
  LPOLYH2_LPOLYH2_007213 (fragment) [CAQ0031802.1]
  LPOLYH2_LPOLYH2_023399 (fragment) [CAQ0013818.1]
  LPOLYH1_LPOLYH1_030145 (fragment) [CAQ0048822.1]
GT50
  LPOLYH2_LPOLYH2_028908 [CAQ0023242.1]
  LPOLYH1_LPOLYH1_031187 [CAQ0049362.1]
GT54
  LPOLYH2_LPOLYH2_011733 (fragment) [CAQ0035039.1]
GT54+CBM94
  LPOLYH2_LPOLYH2_012594 [CAQ0035585.1]
  LPOLYH1_LPOLYH1_012504 [CAQ0057017.1]
GT57
  LPOLYH1_LPOLYH1_010720 [CAQ0055633.1]
  LPOLYH2_LPOLYH2_011737 (fragment) [CAQ0035043.1]
  LPOLYH1_LPOLYH1_012500 [CAQ0057013.1]
  LPOLYH2_LPOLYH2_010540 [CAQ0033905.1]
GT58
  LPOLYH1_LPOLYH1_002328 (fragment) [CAQ0050909.1]
  LPOLYH2_LPOLYH2_002099 (fragment) [CAQ0026401.1]
  LPOLYH1_LPOLYH1_002179 (fragment) [CAQ0050868.1]
GT61
  LPOLYH1_LPOLYH1_013460 (fragment) [CAQ0057842.1]
  LPOLYH2_LPOLYH2_013407 (fragment) [CAQ0036314.1]
  LPOLYH2_LPOLYH2_016245 [CAQ0001160.1]
  LPOLYH2_LPOLYH2_016045 [CAQ0000776.1]
  LPOLYH2_LPOLYH2_012987 [CAQ0035897.1]
  LPOLYH1_LPOLYH1_017587 (fragment) [CAQ0040212.1]
  LPOLYH2_LPOLYH2_028513 [CAQ0022574.1]
  LPOLYH2_LPOLYH2_009712 [CAQ0033155.1]
GT62
  LPOLYH2_LPOLYH2_018227 [CAQ0005306.1]
GT64
  LPOLYH2_LPOLYH2_018615 (fragment) [CAQ0006257.1]
  LPOLYH1_LPOLYH1_021641 (fragment) [CAQ0043096.1]
GT65
  LPOLYH1_LPOLYH1_002657 [CAQ0051236.1]
  LPOLYH1_LPOLYH1_010428 [CAQ0055355.1]
GT66
  LPOLYH2_LPOLYH2_027158 [CAQ0019974.1]
  LPOLYH1_LPOLYH1_030109 (fragment) [CAQ0048787.1]
  LPOLYH1_LPOLYH1_021347 (fragment) [CAQ0042813.1]
  LPOLYH2_LPOLYH2_019075 [CAQ0007121.1]
GT68
  LPOLYH1_LPOLYH1_029466 [CAQ0048280.1]
  LPOLYH2_LPOLYH2_028162 (fragment) [CAQ0021142.1]
  LPOLYH2_LPOLYH2_028161 (fragment) [CAQ0021140.1]
  LPOLYH1_LPOLYH1_029465 (fragment) [CAQ0048279.1]
GT75
  LPOLYH2_LPOLYH2_015055 [CAQ0037393.1]
GT77
  LPOLYH2_LPOLYH2_015657 [CAQ0037809.1]
  LPOLYH2_LPOLYH2_026060 (fragment) [CAQ0018366.1]
  LPOLYH2_LPOLYH2_015662 [CAQ0037814.1]
GT90
  LPOLYH2_LPOLYH2_016051 [CAQ0000786.1]
  LPOLYH1_LPOLYH1_017470 (fragment) [CAQ0040095.1]
  LPOLYH2_LPOLYH2_012525 (fragment) [CAQ0035517.1]
  LPOLYH1_LPOLYH1_014417 (fragment) [CAQ0058781.1]
GT92
  LPOLYH2_LPOLYH2_007145 [CAQ0031734.1]
  LPOLYH1_LPOLYH1_023406 [CAQ0044528.1]
  LPOLYH2_LPOLYH2_020644 [CAQ0009322.1]
  LPOLYH1_LPOLYH1_021334 [CAQ0042800.1]
  LPOLYH1_LPOLYH1_023488 [CAQ0044609.1]
  LPOLYH2_LPOLYH2_012702 [CAQ0035620.1]
  LPOLYH2_LPOLYH2_020784 [CAQ0009600.1]
  LPOLYH2_LPOLYH2_002057 [CAQ0026317.1]
  LPOLYH2_LPOLYH2_029090 [CAQ0023316.1]
  LPOLYH1_LPOLYH1_026422 (fragment) [CAQ0046707.1]
  LPOLYH2_LPOLYH2_022379 (fragment) [CAQ0012154.1]
  LPOLYH1_LPOLYH1_023238 [CAQ0044364.1]
  LPOLYH1_LPOLYH1_013161 [CAQ0057548.1]
  LPOLYH1_LPOLYH1_021548 [CAQ0043011.1]
  LPOLYH2_LPOLYH2_005885 [CAQ0030523.1]
  LPOLYH2_LPOLYH2_012703 [CAQ0035621.1]
  LPOLYH2_LPOLYH2_024183 [CAQ0016112.1]
GT98
  LPOLYH2_LPOLYH2_025697 (fragment) [CAQ0018072.1]
  LPOLYH1_LPOLYH1_023504 (fragment) [CAQ0044625.1]
  LPOLYH2_LPOLYH2_020549 (fragment) [CAQ0009138.1]
  LPOLYH1_LPOLYH1_028331 (fragment) [CAQ0047597.1]
  LPOLYH1_LPOLYH1_028330 (fragment) [CAQ0047596.1]
  LPOLYH2_LPOLYH2_025695 (fragment) [CAQ0018068.1]
GT105
  LPOLYH2_LPOLYH2_021291 (fragment) [CAQ0010040.1]
  LPOLYH1_LPOLYH1_022034 [CAQ0043469.1]
  LPOLYH2_LPOLYH2_020669 [CAQ0009372.1]
  LPOLYH2_LPOLYH2_021809 [CAQ0011064.1]
  LPOLYH1_LPOLYH1_025985 [CAQ0046491.1]
  LPOLYH1_LPOLYH1_023385 (fragment) [CAQ0044507.1]
  LPOLYH2_LPOLYH2_023857 [CAQ0015759.1]
GT109
  LPOLYH2_LPOLYH2_004527 [CAQ0028244.1]
  LPOLYH1_LPOLYH1_008388 (fragment) [CAQ0054079.1]
  LPOLYH1_LPOLYH1_008981 [CAQ0054540.1]
  LPOLYH1_LPOLYH1_007587 (fragment) [CAQ0053289.1]
  LPOLYH1_LPOLYH1_008389 [CAQ0054080.1]
  LPOLYH2_LPOLYH2_005869 (fragment) [CAQ0030507.1]
GT110
  LPOLYH1_LPOLYH1_018201 (fragment) [CAQ0040819.1]
GT117
  LPOLYH1_LPOLYH1_008255 (fragment) [CAQ0053946.1]
  LPOLYH1_LPOLYH1_008254 (fragment) [CAQ0053945.1]
  LPOLYH2_LPOLYH2_005860 [CAQ0030498.1]
GT139
  LPOLYH2_LPOLYH2_005168 [CAQ0029032.1]
  LPOLYH1_LPOLYH1_000473 (fragment) [CAQ0039363.1]
  LPOLYH2_LPOLYH2_015330 [CAQ0037665.1]
  LPOLYH2_LPOLYH2_005953 (fragment) [CAQ0030591.1]
  LPOLYH2_LPOLYH2_026627 [CAQ0018652.1]
  LPOLYH2_LPOLYH2_006591 [CAQ0031206.1]
  LPOLYH2_LPOLYH2_018618 [CAQ0006263.1]
  LPOLYH2_LPOLYH2_005658 [CAQ0029612.1]
  LPOLYH2_LPOLYH2_008879 [CAQ0032402.1]
  LPOLYH2_LPOLYH2_022039 [CAQ0011854.1]
  LPOLYH2_LPOLYH2_005612 [CAQ0029520.1]
  LPOLYH2_LPOLYH2_010800 [CAQ0034152.1]
  LPOLYH2_LPOLYH2_006026 [CAQ0030662.1]
  LPOLYH2_LPOLYH2_000427 (fragment) [CAP9999031.1]
  LPOLYH2_LPOLYH2_019421 (fragment) [CAQ0007713.1]
  LPOLYH2_LPOLYH2_019420 (fragment) [CAQ0007711.1]
  LPOLYH1_LPOLYH1_008319 (fragment) [CAQ0054010.1]
  LPOLYH1_LPOLYH1_027491 (fragment) [CAQ0047330.1]
  LPOLYH2_LPOLYH2_010795 (fragment) [CAQ0034148.1]
GTnc
  LPOLYH1_LPOLYH1_013072 (fragment) [CAQ0057460.1]
  LPOLYH1_LPOLYH1_012512 (fragment) [CAQ0057025.1]
  LPOLYH1_LPOLYH1_002138 [CAQ0050827.1]
  LPOLYH1_LPOLYH1_021457 [CAQ0042921.1]
  LPOLYH1_LPOLYH1_000427 [CAQ0039319.1]
  LPOLYH1_LPOLYH1_018615 (fragment) [CAQ0041221.1]
  LPOLYH2_LPOLYH2_000822 [CAQ0025023.1]
  LPOLYH1_LPOLYH1_001004 [CAQ0050123.1]
GTnc+GT139
  LPOLYH2_LPOLYH2_012022 [CAQ0035290.1]
GTnc+GT49
  LPOLYH2_LPOLYH2_008157 [CAQ0032240.1]
PL6
  LPOLYH2_LPOLYH2_019709 [CAQ0007943.1]
  LPOLYH1_LPOLYH1_020202 (fragment) [CAQ0042443.1]
PL14
  LPOLYH2_LPOLYH2_006463 (fragment) [CAQ0031078.1]
  LPOLYH1_LPOLYH1_007625 (fragment) [CAQ0053327.1]
CE9
  LPOLYH2_LPOLYH2_011299 [CAQ0034606.1]
CE20
  LPOLYH1_LPOLYH1_022005 (fragment) [CAQ0043440.1]
  LPOLYH2_LPOLYH2_006521 [CAQ0031136.1]
  LPOLYH2_LPOLYH2_021821 [CAQ0011088.1]
  LPOLYH2_LPOLYH2_021871 [CAQ0011188.1]
  LPOLYH1_LPOLYH1_007560 (fragment) [CAQ0053262.1]
AA1
  LPOLYH1_LPOLYH1_031025 (fragment) [CAQ0049200.1]
  LPOLYH1_LPOLYH1_019439 [CAQ0041868.1]
  LPOLYH2_LPOLYH2_029635 [CAQ0023811.1]
  LPOLYH1_LPOLYH1_018554 [CAQ0041161.1]
  LPOLYH2_LPOLYH2_029633 [CAQ0023807.1]
  LPOLYH2_LPOLYH2_017862 [CAQ0004948.1]
  LPOLYH2_LPOLYH2_017843 [CAQ0004910.1]
  LPOLYH2_LPOLYH2_029634 [CAQ0023809.1]
  LPOLYH1_LPOLYH1_019437 [CAQ0041866.1]
AA3
  LPOLYH2_LPOLYH2_021337 [CAQ0010132.1]
  LPOLYH2_LPOLYH2_027750 (fragment) [CAQ0020786.1]
  LPOLYH1_LPOLYH1_007955 [CAQ0053650.1]
  LPOLYH1_LPOLYH1_025969 [CAQ0046475.1]
  LPOLYH1_LPOLYH1_022619 [CAQ0044049.1]
  LPOLYH2_LPOLYH2_023841 [CAQ0015727.1]
  LPOLYH1_LPOLYH1_007953 [CAQ0053648.1]
AA15
  LPOLYH1_LPOLYH1_021462 [CAQ0042926.1]
  LPOLYH1_LPOLYH1_019976 [CAQ0042262.1]
  LPOLYH1_LPOLYH1_019987 [CAQ0042273.1]
  LPOLYH1_LPOLYH1_019977 (fragment) [CAQ0042263.1]
  LPOLYH2_LPOLYH2_019884 [CAQ0008193.1]
  LPOLYH1_LPOLYH1_019978 (fragment) [CAQ0042264.1]
  LPOLYH1_LPOLYH1_019988 [CAQ0042274.1]
  LPOLYH1_LPOLYH1_021460 [CAQ0042924.1]
AA15+CBM24
  LPOLYH1_LPOLYH1_021461 [CAQ0042925.1]
AAnc
  LPOLYH1_LPOLYH1_019416 [CAQ0041845.1]
  LPOLYH2_LPOLYH2_029636 [CAQ0023813.1]
CBM13
  LPOLYH1_LPOLYH1_007190 [CAQ0052906.1]
  LPOLYH1_LPOLYH1_009149 [CAQ0054707.1]
  LPOLYH1_LPOLYH1_012476 (fragment) [CAQ0056990.1]
  LPOLYH2_LPOLYH2_011765 [CAQ0035070.1]
  LPOLYH1_LPOLYH1_009151 (fragment) [CAQ0054709.1]
  LPOLYH1_LPOLYH1_008736 [CAQ0054327.1]
  LPOLYH2_LPOLYH2_006921 [CAQ0031515.1]
  LPOLYH1_LPOLYH1_008905 (fragment) [CAQ0054472.1]
  LPOLYH2_LPOLYH2_027633 (fragment) [CAQ0020558.1]
  LPOLYH2_LPOLYH2_008922 [CAQ0032443.1]
CBM13+CBM13
  LPOLYH2_LPOLYH2_009130 [CAQ0032643.1]
  LPOLYH2_LPOLYH2_008923 [CAQ0032444.1]
  LPOLYH1_LPOLYH1_010025 [CAQ0055049.1]
  LPOLYH1_LPOLYH1_009950 (fragment) [CAQ0054977.1]
  LPOLYH2_LPOLYH2_008104 [CAQ0032189.1]
  LPOLYH2_LPOLYH2_008028 (fragment) [CAQ0032116.1]
  LPOLYH1_LPOLYH1_029628 (fragment) [CAQ0048435.1]
  LPOLYH2_LPOLYH2_008237 [CAQ0032320.1]
  LPOLYH2_LPOLYH2_008029 [CAQ0032117.1]
CBM13+CBMnc+CBMnc
  LPOLYH2_LPOLYH2_027632 (fragment) [CAQ0020556.1]
CBM14
  LPOLYH1_LPOLYH1_009800 [CAQ0054857.1]
  LPOLYH2_LPOLYH2_027243 [CAQ0020076.1]
  LPOLYH1_LPOLYH1_012346 [CAQ0056863.1]
  LPOLYH2_LPOLYH2_002286 [CAQ0026549.1]
  LPOLYH2_LPOLYH2_013383 [CAQ0036290.1]
  LPOLYH2_LPOLYH2_019317 [CAQ0007583.1]
  LPOLYH2_LPOLYH2_002279 [CAQ0026535.1]
  LPOLYH2_LPOLYH2_002275 [CAQ0026527.1]
  LPOLYH2_LPOLYH2_008212 [CAQ0032295.1]
  LPOLYH1_LPOLYH1_013477 [CAQ0057859.1]
  LPOLYH2_LPOLYH2_004635 [CAQ0028453.1]
  LPOLYH1_LPOLYH1_013478 [CAQ0057860.1]
  LPOLYH2_LPOLYH2_017423 [CAQ0004230.1]
CBM14+CBM14+CBM14
  LPOLYH1_LPOLYH1_015376 [CAQ0059330.1]
CBM21
  LPOLYH2_LPOLYH2_009039 [CAQ0032560.1]
  LPOLYH2_LPOLYH2_009041 [CAQ0032562.1]
CBM22+GH10
  LPOLYH2_LPOLYH2_022986 [CAQ0013322.1]
CBM42
  LPOLYH1_LPOLYH1_031639 (fragment) [CAQ0049501.1]
  LPOLYH2_LPOLYH2_005951 [CAQ0030589.1]
CBM47
  LPOLYH1_LPOLYH1_001056 [CAQ0050175.1]
  LPOLYH1_LPOLYH1_018434 [CAQ0041052.1]
  LPOLYH1_LPOLYH1_019873 [CAQ0042159.1]
  LPOLYH2_LPOLYH2_009982 [CAQ0033424.1]
  LPOLYH1_LPOLYH1_013996 [CAQ0058364.1]
  LPOLYH1_LPOLYH1_018431 [CAQ0041049.1]
  LPOLYH2_LPOLYH2_017152 [CAQ0003712.1]
  LPOLYH1_LPOLYH1_010861 [CAQ0055726.1]
  LPOLYH1_LPOLYH1_018309 [CAQ0040927.1]
  LPOLYH1_LPOLYH1_010826 [CAQ0055691.1]
  LPOLYH1_LPOLYH1_018430 [CAQ0041048.1]
  LPOLYH1_LPOLYH1_013867 [CAQ0058246.1]
  LPOLYH2_LPOLYH2_028579 (fragment) [CAQ0022704.1]
  LPOLYH1_LPOLYH1_010523 [CAQ0055448.1]
  LPOLYH1_LPOLYH1_017541 [CAQ0040166.1]
  LPOLYH1_LPOLYH1_010860 [CAQ0055725.1]
  LPOLYH1_LPOLYH1_000780 [CAQ0039669.1]
  LPOLYH1_LPOLYH1_000782 [CAQ0039671.1]
  LPOLYH1_LPOLYH1_010827 [CAQ0055692.1]
  LPOLYH1_LPOLYH1_029691 (fragment) [CAQ0048490.1]
  LPOLYH2_LPOLYH2_017012 [CAQ0003434.1]
  LPOLYH1_LPOLYH1_007939 (fragment) [CAQ0053634.1]
  LPOLYH1_LPOLYH1_018433 [CAQ0041051.1]
  LPOLYH1_LPOLYH1_030198 [CAQ0048873.1]
  LPOLYH1_LPOLYH1_012949 (fragment) [CAQ0057337.1]
  LPOLYH1_LPOLYH1_019866 [CAQ0042152.1]
  LPOLYH1_LPOLYH1_025509 [CAQ0046033.1]
  LPOLYH1_LPOLYH1_001060 [CAQ0050179.1]
  LPOLYH1_LPOLYH1_025657 [CAQ0046172.1]
  LPOLYH1_LPOLYH1_013861 [CAQ0058240.1]
  LPOLYH2_LPOLYH2_009981 [CAQ0033423.1]
  LPOLYH1_LPOLYH1_018460 [CAQ0041067.1]
  LPOLYH1_LPOLYH1_018432 [CAQ0041050.1]
  LPOLYH1_LPOLYH1_018461 [CAQ0041068.1]
  LPOLYH1_LPOLYH1_011263 [CAQ0056120.1]
  LPOLYH1_LPOLYH1_011678 (fragment) [CAQ0056533.1]
  LPOLYH1_LPOLYH1_030200 (fragment) [CAQ0048875.1]
  LPOLYH1_LPOLYH1_011258 [CAQ0056115.1]
  LPOLYH2_LPOLYH2_017016 (fragment) [CAQ0003440.1]
CBM47+CBM47
  LPOLYH2_LPOLYH2_019409 [CAQ0007693.1]
  LPOLYH1_LPOLYH1_007940 [CAQ0053635.1]
  LPOLYH1_LPOLYH1_017712 [CAQ0040336.1]
  LPOLYH1_LPOLYH1_007941 (fragment) [CAQ0053636.1]
  LPOLYH1_LPOLYH1_020264 [CAQ0042503.1]
CBM48
  LPOLYH1_LPOLYH1_007131 [CAQ0052847.1]
  LPOLYH2_LPOLYH2_007556 [CAQ0031825.1]
  LPOLYH1_LPOLYH1_010285 (fragment) [CAQ0055213.1]
  LPOLYH2_LPOLYH2_011029 (fragment) [CAQ0034380.1]
CBM48+GH13
  LPOLYH2_LPOLYH2_022493 [CAQ0012378.1]
CBM57
  LPOLYH2_LPOLYH2_017243 [CAQ0003894.1]
  LPOLYH1_LPOLYH1_018638 (fragment) [CAQ0041244.1]
CBMnc
  LPOLYH1_LPOLYH1_010023 (fragment) [CAQ0055047.1]
  LPOLYH1_LPOLYH1_029785 (fragment) [CAQ0048583.1]
  LPOLYH2_LPOLYH2_027484 (fragment) [CAQ0020276.1]
CBMnc+CBM14
  LPOLYH2_LPOLYH2_016913 [CAQ0003244.1]
CBMnc+CBMnc
  LPOLYH2_LPOLYH2_002274 (fragment) [CAQ0026525.1]
  LPOLYH2_LPOLYH2_002084 (fragment) [CAQ0026371.1]
  LPOLYH1_LPOLYH1_002397 (fragment) [CAQ0050978.1]
  LPOLYH2_LPOLYH2_002283 (fragment) [CAQ0026543.1]